MapMan bin: Coenzyme metabolism > iron-sulfur cluster assembly machinery > plastidial SUF system
Species: Lonicera japonica
Database: MapMan bin assignment (PLAZA 5.0)
Identifier: 7.11.1
Parent bin: Coenzyme metabolism > iron-sulfur cluster assembly machinery
Child terms with annotated genes: Coenzyme metabolism > iron-sulfur cluster assembly machinery > plastidial SUF system > assembly phase (7); Coenzyme metabolism > iron-sulfur cluster assembly machinery > plastidial SUF system > transfer phase (7)

Coenzyme metabolism > iron-sulfur cluster assembly machinery > plastidial SUF system > assembly phase (7):
- Lj1A1229G40
- Lj1A969G90
- Lj2C43G5
- Lj2C497T11
- Lj3P1060T62
- Lj5A131T30
- Lj8A291G57

Coenzyme metabolism > iron-sulfur cluster assembly machinery > plastidial SUF system > transfer phase (7):
- Lj7P538T25
- Lj2A1210G30
- Lj7C645G9
- Lju50A10T17
- Lj4A864T21
- Lj9A304G82
- Lj9A300T37
